Thiamine diphosphate biosynthesis in Bifidobacterium thermophilum RBL67

Class: Cofactor biosynthesis. Proteins placed by automatic annotation (unreviewed entries).

Sub-pathway: 4-amino-2-methyl-5-diphosphomethylpyrimidine from 5-amino-1-(5-phospho-D-ribosyl)imidazole
Step 2 of 3: hydroxymethylpyrimidine kinase (EC 2.7.1.49); phosphooxymethylpyrimidine kinase (EC 2.7.4.7). Genes: D805_0716 (M4REL0), D805_0557 (M4RF69)
  4-amino-5-hydroxymethyl-2-methylpyrimidine + ATP = 4-amino-2-methyl-5-(phosphooxymethyl)pyrimidine + ADP + H(+) [RHEA:23096]
  4-amino-2-methyl-5-(phosphooxymethyl)pyrimidine + ATP = 4-amino-2-methyl-5-(diphosphooxymethyl)pyrimidine + ADP [RHEA:19893]

Sub-pathway: 4-methyl-5-(2-phosphoethyl)-thiazole from 5-(2-hydroxyethyl)-4-methylthiazole
Step 1 of 1: hydroxyethylthiazole kinase (EC 2.7.1.50). Genes: thiM (D805_0559, M4RBH3)
  5-(2-hydroxyethyl)-4-methylthiazole + ATP = 4-methyl-5-(2-phosphooxyethyl)-thiazole + ADP + H(+) [RHEA:24212]

Not placed at a step:
Member: phosphomethylpyrimidine synthase (EC 4.1.99.17); thiamine phosphate synthase (EC 2.5.1.3). Genes: thiE (D805_0558, M4RBJ5)
  5-amino-1-(5-phospho-beta-D-ribosyl)imidazole + S-adenosyl-L-methionine = 4-amino-2-methyl-5-(phosphooxymethyl)pyrimidine + CO + 5'-deoxyadenosine + formate + L-methionine + 3 H(+) [RHEA:24840]
  2-(2-carboxy-4-methylthiazol-5-yl)ethyl phosphate + 4-amino-2-methyl-5-(diphosphooxymethyl)pyrimidine + 2 H(+) = thiamine phosphate + CO2 + diphosphate [RHEA:47848]
  2-[(2R,5Z)-2-carboxy-4-methylthiazol-5(2H)-ylidene]ethyl phosphate + 4-amino-2-methyl-5-(diphosphooxymethyl)pyrimidine + 2 H(+) = thiamine phosphate + CO2 + diphosphate [RHEA:47844]
  4-methyl-5-(2-phosphooxyethyl)-thiazole + 4-amino-2-methyl-5-(diphosphooxymethyl)pyrimidine + H(+) = thiamine phosphate + diphosphate [RHEA:22328]
Member: thiazole synthase (EC 2.8.1.10). Genes: thiG (D805_0146, M4RD20)
  [ThiS sulfur-carrier protein]-C-terminal-Gly-aminoethanethioate + 2-iminoacetate + 1-deoxy-D-xylulose 5-phosphate = [ThiS sulfur-carrier protein]-C-terminal Gly-Gly + 2-[(2R,5Z)-2-carboxy-4-methylthiazol-5(2H)-ylidene]ethyl phosphate + 2 H2O + H(+) [RHEA:26297]
